Organism: Zostera marina
Source: MapMan bin assignment (PLAZA 5.0)

Genes assigned to this bin (1):
- Zosma01g00470

MapMan bin: RNA processing > messenger ribonucleoparticle (mRNP) export > TREX/THO mRNP trafficking complex > THO subcomplex > component THOC2/Tho2
Identifier: 16.10.1.1.2
Parent bin: RNA processing > messenger ribonucleoparticle (mRNP) export > TREX/THO mRNP trafficking complex > THO subcomplex
